Carotenoid biosynthesis - Thalassoporum mexicanum
KEGG pathway pseu00906
Organism: Thalassoporum mexicanum (Prokaryotes > Bacteria > Cyanobacteriota > Thalassoporum)
Derived from the reference map by orthology, which does not show that the pathway is active here.
Class: Metabolism > Metabolism of terpenoids and polyketides

[Lycopene biosynthesis, geranylgeranyl-PP => lycopene (module M00097, complete in this genome)]
1) Geranylgeranyl diphosphate => Prephytoene diphosphate. 2 Geranylgeranyl diphosphate <=> Diphosphate + Prephytoene diphosphate (R02065, EC 2.5.1.32). Catalysed by 15-cis-phytoene synthase: Pse7367_2694.
2) Prephytoene diphosphate => 15-cis-Phytoene. Prephytoene diphosphate <=> Diphosphate + 15-cis-Phytoene (R04218, EC 2.5.1.32). Catalysed by 15-cis-phytoene synthase: Pse7367_2694.
3) 15-cis-Phytoene => 15,9'-dicis-Phytofluene. 15-cis-Phytoene + Plastoquinone <=> 15,9'-dicis-Phytofluene + Plastoquinol (R09653, EC 1.3.5.5). Catalysed by 15-cis-phytoene desaturase: Pse7367_2695.
4) 15,9'-dicis-Phytofluene => 9,15,9'-tricis-zeta-Carotene. 15,9'-dicis-Phytofluene + Plastoquinone <=> 9,15,9'-tricis-zeta-Carotene + Plastoquinol (R09654, EC 1.3.5.5). Catalysed by 15-cis-phytoene desaturase: Pse7367_2695.
5) 9,15,9'-tricis-zeta-Carotene <=> 9,9'-dicis-zeta-Carotene (R09655, EC 5.2.1.12). Catalysed by zeta-carotene isomerase: Pse7367_1968.
6) 9,9'-dicis-zeta-Carotene => 7,9,9'-tricis-Neurosporene. 9,9'-dicis-zeta-Carotene + Quinone <=> 7,9,9'-tricis-Neurosporene + Hydroquinone (R09656, EC 1.3.5.6). Catalysed by zeta-carotene desaturase: Pse7367_2939.
7) 7,9,9'-tricis-Neurosporene => 7,9,7',9'-tetracis-Lycopene. 7,9,9'-tricis-Neurosporene + Quinone <=> 7,9,7',9'-tetracis-Lycopene + Hydroquinone (R09658, EC 1.3.5.6). Catalysed by zeta-carotene desaturase: Pse7367_2939.
8) 7,9,7',9'-tetracis-Lycopene <=> Lycopene (R07512, EC 5.2.1.13). Catalysed by prolycopene isomerase: Pse7367_3320.
9) From the product of step 2: 15-cis-Phytoene => all-trans-Phytofluene. Reaction R09692. No gene is listed for this step.
10) all-trans-Phytofluene => all-trans-zeta-Carotene. all-trans-Phytofluene + Acceptor <=> all-trans-zeta-Carotene + Reduced acceptor (R04787, EC 1.3.5.5). Catalysed by 15-cis-phytoene desaturase: Pse7367_2695.
11) all-trans-zeta-Carotene => all-trans-Neurosporene. all-trans-zeta-Carotene + Reduced acceptor + Oxygen <=> all-trans-Neurosporene + 2 H2O + Acceptor (R04798, EC 1.3.5.6). Catalysed by zeta-carotene desaturase: Pse7367_2939.
12) all-trans-Neurosporene => Lycopene. all-trans-Neurosporene + Reduced acceptor + Oxygen <=> Lycopene + Acceptor + 2 H2O (R04800, EC 1.3.5.6). Catalysed by zeta-carotene desaturase: Pse7367_2939.

[Zeaxanthin biosynthesis, lycopene => beta-carotene => zeaxanthin (module M01045, complete in this genome)]
1) Lycopene <=> gamma-Carotene (R05341, EC 5.5.1.19). Catalysed by lycopene cyclase CruA: Pse7367_0611; lycopene cyclase CruP: Pse7367_2280.
2) gamma-Carotene <=> beta-Carotene (R03824, EC 5.5.1.19). Catalysed by lycopene cyclase CruA: Pse7367_0611; lycopene cyclase CruP: Pse7367_2280.
3) beta-Carotene => beta-Cryptoxanthin. beta-Carotene + 2 Reduced ferredoxin + H+ + Oxygen <=> beta-Cryptoxanthin + 2 Oxidized ferredoxin + H2O (R07558, EC 1.14.13.-). Catalysed by beta-carotene hydroxylase: Pse7367_1677.
4) beta-Cryptoxanthin => Zeaxanthin. beta-Cryptoxanthin + 2 Reduced ferredoxin + H+ + Oxygen <=> Zeaxanthin + 2 Oxidized ferredoxin + H2O (R07559, EC 1.14.13.-). Catalysed by beta-carotene hydroxylase: Pse7367_1677.

[Further reactions]
- Prephytoene diphosphate => 15-cis-Phytoene. Prephytoene diphosphate <=> all-trans-Phytoene + Diphosphate (R07270, EC 2.5.1.32). Catalysed by 15-cis-phytoene synthase: Pse7367_2694.
- 15-cis-Phytoene => all-trans-Phytofluene. all-trans-Phytoene + Acceptor <=> all-trans-Phytofluene + Reduced acceptor (R04786, EC 1.3.5.5). Catalysed by 15-cis-phytoene desaturase: Pse7367_2695.
- gamma-Carotene => Chlorobactene. gamma-Carotene + 2 Acceptor <=> Chlorobactene + 2 Reduced acceptor (R07541, EC 1.3.99.39). Catalysed by carotenoid phi-ring synthase / carotenoid chi-ring synthase: Pse7367_3429.
- (2'S)-Deoxymyxol 2'-alpha-L-fucoside <=> (3R,2'S)-Myxol 2'-alpha-L-fucoside (R07556, EC 1.14.13.-). Catalysed by beta-carotene hydroxylase: Pse7367_1677.
- (2'S)-Deoxymyxol 2'-(2,4-di-O-methyl-alpha-L-fucoside) <=> (3R,2'S)-Myxol 2'-(2,4-di-O-methyl-alpha-L-fucoside) (R07554, EC 1.14.13.-). Catalysed by beta-carotene hydroxylase: Pse7367_1677.
- beta-Carotene => beta-Isorenieratene. beta-Carotene + 2 Acceptor <=> beta-Isorenieratene + 2 Reduced acceptor (R07857, EC 1.3.99.39). Catalysed by carotenoid phi-ring synthase / carotenoid chi-ring synthase: Pse7367_3429.
- beta-Isorenieratene => Isorenieratene. beta-Isorenieratene + 2 Acceptor <=> Isorenieratene + 2 Reduced acceptor (R07858, EC 1.3.99.39). Catalysed by carotenoid phi-ring synthase / carotenoid chi-ring synthase: Pse7367_3429.
- Echinenone => 3'-Hydroxyechinenone. Echinenone + 2 Reduced ferredoxin + H+ + Oxygen <=> 3'-Hydroxyechinenone + 2 Oxidized ferredoxin + H2O (R07561, EC 1.14.13.-). Catalysed by beta-carotene hydroxylase: Pse7367_1677.

[Compounds on the reference map, across all species]
Geranylgeranyl diphosphate; trans,trans-Farnesyl diphosphate; beta-Carotene; Prephytoene diphosphate; Presqualene diphosphate; all-trans-Phytoene; all-trans-Phytofluene; 15-cis-Phytoene; all-trans-zeta-Carotene; all-trans-Neurosporene; Lycopene; alpha-Carotene; beta-Zeacarotene; gamma-Carotene; Abscisate; Zeaxanthin; Antheraxanthin; Astaxanthin; Canthaxanthin; Capsanthin; Capsorubin; delta-Carotene; Zeinoxanthin; beta-Cryptoxanthin; Echinenone; Lutein; Neoxanthin; Neurosporaxanthin; Torulene; Violaxanthin; Strigol; Phaseic acid; 9'-cis-Neoxanthin; 9-cis-Violaxanthin; Xanthoxin; Xanthoxic acid; Abscisic aldehyde; Abscisic alcohol; 8'-Hydroxyabscisate; 9,9'-dicis-zeta-Carotene; 7,9,7',9'-tetracis-Lycopene; 1'-Hydroxy-gamma-carotene; 1'-Hydroxytorulene; 1'-Hydroxy-gamma-carotene glucoside; 1'-Hydroxy-gamma-carotene glucoside ester; 3,4-Dehydrolycopene; 3,4-Dehydrorhodopin; Anhydrorhodovibrin; Rhodovibrin; Hydroxyspirilloxanthin; Spirilloxanthin; 2-Ketospirilloxanthin; 2,2'-Diketospirilloxanthin; 3,4-Dihydroanhydrorhodovibrin; 3',4'-Dihydrorhodovibrin; 3,4,3',4'-Tetrahydrospirilloxanthin; Chloroxanthin; 3,4-Dihydrospheroidene; Demethylspheroidene; Spheroidene; Hydroxyspheroidene; Spheroidenone; Hydroxyspheroidenone; Chlorobactene; Hydroxychlorobactene; Hydroxychlorobactene glucoside; Hydroxychlorobactene glucoside ester; (2'S)-Deoxymyxol 2'-(2,4-di-O-methyl-alpha-L-fucoside); (3R,2'S)-Myxol 2'-(2,4-di-O-methyl-alpha-L-fucoside); (2'S)-Deoxymyxol 2'-alpha-L-fucoside; (3R,2'S)-Myxol 2'-alpha-L-fucoside; (3S,2'S)-4-Ketomyxol 2'-alpha-L-fucoside; Isorenieratene; 3'-Hydroxyechinenone; 3-Hydroxyechinenone; Phoenicoxanthin; Adonixanthin; Zeaxanthin diglucoside; Abscisic acid glucose ester; Dihydrophaseic acid; alpha-Cryptoxanthin; Thermocryptoxanthin; Thermozeaxanthin; Thermobiszeaxanthin; 4,4'-Diapophytoene; 4,4'-Diaponeurosporene; 4,4'-Diaponeurosporenic acid; Glucosyl-4,4'-diaponeurosporenoate; Staphyloxanthin; Rhodopinal; Rhodopinal glucoside; (2S,2'S)-Oscillol; (2S,2'S)-Oscillol 2,2'-di(alpha-L-fucoside); epsilon-Carotene; R.g.-Keto I; R.g.-Keto III; Thiothece-474; Okenone; Caloxanthin; Nostoxanthin; 7,8-Dihydro-beta-carotene; beta-Isorenieratene; Astaxanthin diester; Strigolactone ABC-rings; 5-Deoxystrigol; 7,9,9'-tricis-Neurosporene; 9,15,9'-tricis-zeta-Carotene; 15,9'-dicis-Phytofluene; 1-Hydroxy-1,2-dihydrolycopene; 4,4'-Diapolycopene; 4,4'-Diapolycopenedial; 4'-Apo-beta,psi-caroten-4'-al; 9-cis-beta-Carotene; 9-cis-10'-Apo-beta-carotenal; Carlactone; 4,4'-Diapolycopene-4,4'-dioate; Dihydroisopentenyldehydrorhodopin; Isopentenyldehydrorhodopin; Dihydrobisanhydrobacterioruberin; 1'-Hydroxy-1',2'-dihydro-beta,psi-caroten-4'-one; Bisanhydrobacterioruberin; Monoanhydrobacterioruberin; Bacterioruberin

[Modules complete in this genome]
- Lycopene biosynthesis, geranylgeranyl-PP => lycopene (M00097)
- Zeaxanthin biosynthesis, lycopene => beta-carotene => zeaxanthin (M01045)

[Related pathways]
- Terpenoid backbone biosynthesis
